mmsyn_V5_bmb_sw_exnh3_15 (BeeAnka/EFMlrs): Exchange and demand reactions
Organism: synthetic bacterium JCVI-Syn3A
63 reactions.

Boundary reactions, cytosol, leaves the system: Biomass: total.
Boundary reactions, extracellular space, leaves the system: L-Lactate; Pyruvate; Acetate; CO2; H+; H2O; Acetaldehyde; Formate.
Boundary reactions, extracellular space, enters the system: Tetra-L-tryptophan; Tetra-L-tyrosine; Tetra-L-valine; Tetra-L-serine; Tetra-L-methionine; Glycine; L-Alanine; L-Arginine; L-Asparagine; L-Aspartate; L-Cysteine; L-Glutamate; L-Glutamine; L-Histidine; L-Isoleucine; L-Leucine; L-Lysine; L-Methionine; L-Phenylalanine; L-Proline; L-Serine; L-Threonine; L-Tryptophan; L-Tyrosine; L-Valine; Deoxycytidine; fatty acid; 5-formyltetrahydrofolate; D-Glucose; Glycerol; Guanine; Nicotinate; Phosphate; O2; riboflavin; Uracil; Deoxyuridine; Thymidine; Adenosine; Deoxyadenosine; Guanosine; Deoxyguanosine; CoA; pyridoxal phosphate; thiamin diphosphate; cholesterol; triacylglycerol; Sodium; Potassium; Magnesium; Calcium; Chloride; spermine.
Boundary reactions, extracellular space, both ways: NH3.